Organism: Thermomonospora curvata DSM 43183. Proteins placed by automatic annotation (unreviewed entries).

Sub-pathway: chorismate from D-erythrose 4-phosphate and phosphoenolpyruvate
Step 1 of 7: 3-deoxy-7-phosphoheptulonate synthase (EC 2.5.1.54). Genes: Tcur_2640 (D1A524)
  D-erythrose 4-phosphate + phosphoenolpyruvate + H2O = 7-phospho-2-dehydro-3-deoxy-D-arabino-heptonate + phosphate [RHEA:14717]
Step 2 of 7: 3-dehydroquinate synthase (EC 4.2.3.4). Genes: aroB (Tcur_2951, D1A7X1)
  7-phospho-2-dehydro-3-deoxy-D-arabino-heptonate = 3-dehydroquinate + phosphate [RHEA:21968]
Step 3 of 7: 3-dehydroquinate dehydratase (EC 4.2.1.10). Genes: aroQ (Tcur_2950, D1A7X0)
  3-dehydroquinate = 3-dehydroshikimate + H2O [RHEA:21096]
Step 5 of 7: shikimate kinase (EC 2.7.1.71). Genes: aroK (Tcur_2952, D1A7X2)
  shikimate + ATP = 3-phosphoshikimate + ADP + H(+) [RHEA:13121]
Step 6 of 7: 3-phosphoshikimate 1-carboxyvinyltransferase (EC 2.5.1.19). Genes: aroA (Tcur_3714, D1ACI8)
  3-phosphoshikimate + phosphoenolpyruvate = 5-O-(1-carboxyvinyl)-3-phosphoshikimate + phosphate [RHEA:21256]
Step 7 of 7: chorismate synthase (EC 4.2.3.5). Genes: aroC (Tcur_2953, D1A7X3)
  5-O-(1-carboxyvinyl)-3-phosphoshikimate = chorismate + phosphate [RHEA:21020]

Pathway: chorismate biosynthesis (metabolic intermediate biosynthesis) in Thermomonospora curvata DSM 43183.
